DUMP biosynthesis in Marinobacter zhejiangensis

Class: Pyrimidine metabolism. Proteins placed by automatic annotation (unreviewed entries).

Sub-pathway: dUMP from dCTP (dUTP route)
Step 1 of 2: dCTP deaminase (EC 3.5.4.13). Genes: dcd (SAMN04487963_2666, A0A1I4RBK1)
  dCTP + H2O + H(+) = dUTP + NH4(+) [RHEA:22680]
Step 2 of 2: dUTP diphosphatase (EC 3.6.1.23). Genes: dut (SAMN04487963_0252, A0A1I4L3V8)
  dUTP + H2O = dUMP + diphosphate + H(+) [RHEA:10248]
